Lysine metabolism in Haemophilus parahaemolyticus CCUG 3716 3716T
Subsystem of AGORA2 Haemophilus parahaemolyticus CCUG 3716 3716T, a genome-scale metabolic model of Haemophilus parahaemolyticus CCUG 3716 3716T, version 2.01. It holds 6 reactions and 5 genes.
Reactions are grouped by the subsystem they have in other AGORA2 strains.

- L-2-Amino-6-oxopimelate => H2O + H+ + 2,3,4,5-Tetrahydrodipicolinate in the cytoplasm. L-2-Amino-6-oxopimelate conversion to 2,3,4,5-Tetrahydrodipicolinate (spontaneous), no gene assigned.
- H2O + Succinyl-CoA + 2,3,4,5-Tetrahydrodipicolinate => CoA + N-Succinyl-2-L-amino-6-oxoheptanedioate in the cytoplasm. tetrahydrodipicolinate succinylase (EC 2.3.1.117), encoded by B0185_RS04055.
- H2O + N-Succinyl-LL-2,6-diaminoheptanedioate => LL-2,6-Diaminoheptanedioate + Succinate in the cytoplasm. succinyl-diaminopimelate desuccinylase (EC 3.5.1.18), encoded by B0185_RS09465.
- LL-2,6-Diaminoheptanedioate <=> meso-2,6-Diaminoheptanedioate in the cytoplasm. diaminopimelate epimerase (EC 5.1.1.7), encoded by B0185_RS05450.
- meso-2,6-Diaminoheptanedioate + H+ => CO2 + L-lysine in the cytoplasm. diaminopimelate decarboxylase (EC 4.1.1.20), encoded by B0185_RS05570.
- L-lysine <=> (3S)-3,6-Diaminohexanoate in the cytoplasm. Lysine 2,3-aminomutase (EC 5.4.3.2), encoded by B0185_RS01435.

Genes: B0185_RS05570, B0185_RS05450, B0185_RS01435, B0185_RS09465, B0185_RS04055